# Tyrosine metabolism - Janthinobacterium aestuarii
KEGG pathway jae00350
Organism: Janthinobacterium aestuarii (Prokaryotes > Bacteria > Betaproteobacteria > Janthinobacterium)
Genes are placed on KEGG's reference pathway by orthology. The organism may not use every step.
Only part of this genome's gene assignments is listed here.
Class: Metabolism > Amino acid metabolism

Reactions:
- L-Tyrosine <=> 3-(4-Hydroxyphenyl)pyruvate. L-Tyrosine + 2-Oxoglutarate <=> 3-(4-Hydroxyphenyl)pyruvate + L-Glutamate (R00734, EC 2.6.1.9). Catalysed by histidinol-phosphate aminotransferase: hisC (OPV09_00535), hisC (OPV09_08005), hisC (OPV09_10340).
- Homogentisate => 4-Maleylacetoacetate. Homogentisate + Oxygen <=> 4-Maleylacetoacetate (R02519, EC 1.13.11.5). Catalysed by homogentisate 1,2-dioxygenase: hmgA (OPV09_16810).
- 4-Maleylacetoacetate <=> 4-Fumarylacetoacetate (R03181, EC 5.2.1.2). Catalysed by maleylacetoacetate isomerase: maiA (OPV09_21310).
- 3,4-Dihydroxyphenylethyleneglycol <=> 3,4-Dihydroxymandelaldehyde. 3,4-Dihydroxyphenylethyleneglycol + NAD+ <=> 3,4-Dihydroxymandelaldehyde + NADH + H+ (R04880, EC 1.1.1.1). Catalysed by S-(hydroxymethyl)glutathione dehydrogenase / alcohol dehydrogenase: OPV09_05395.
